Cobalamin transport and metabolism - Nitrosopumilus cobalaminigenes
KEGG pathway ncl04980
Organism: Nitrosopumilus cobalaminigenes (Prokaryotes > Archaea > Nitrososphaerota > Nitrosopumilus)
Derived from the reference map by orthology, which does not show that the pathway is active here.
Class: Organismal Systems > Digestive system

## Interactions and regulation (reference wiring, genes placed by orthology)
  C5F47_04560 [MMAB] activates Cob(II)alamin by binding.
  Cobamide coenzyme binds C5F47_03785 [MMAA].

## Genes
  C5F47_04560: ATP:cob(I)alamin adenosyltransferase [K00798; EC 2.5.1.17]
  C5F47_03785: methylmalonyl Co-A mutase-associated GTPase MeaB [K07588; EC 3.6.5.-]
  C5F47_06895: methionine synthase [K00548; EC 2.1.1.13]
  C5F47_06900: methionine synthase [K00548; EC 2.1.1.13]
